# Histidine metabolism - Sulfuracidifex tepidarius
KEGG pathway step00340
Organism: Sulfuracidifex tepidarius (Prokaryotes > Archaea > Thermoproteota > Sulfuracidifex)
Derived from the reference map by orthology, which does not show that the pathway is active here.
Class: Metabolism > Amino acid metabolism

Histidine biosynthesis, PRPP => histidine (module M00026, complete in this genome)
1. 5-Phospho-alpha-D-ribose 1-diphosphate <=> 1-(5-Phospho-D-ribosyl)-ATP. 1-(5-Phospho-D-ribosyl)-ATP + Diphosphate <=> ATP + 5-Phospho-alpha-D-ribose 1-diphosphate (R01071, EC 2.4.2.17). Catalysed by ATP phosphoribosyltransferase: IC006_1314.
2. 1-(5-Phospho-D-ribosyl)-ATP => Phosphoribosyl-AMP. 1-(5-Phospho-D-ribosyl)-ATP + H2O <=> Phosphoribosyl-AMP + Diphosphate (R04035, EC 3.6.1.31). Catalysed by phosphoribosyl-ATP pyrophosphohydrolase: IC006_1319; phosphoribosyl-AMP cyclohydrolase / phosphoribosyl-ATP pyrophosphohydrolase: IC006_1321.
3. Phosphoribosyl-AMP => 5-(5-Phospho-D-ribosylaminoformimino)-1-(5-phosphoribosyl)-imidazole-4-carboxamide. Phosphoribosyl-AMP + H2O <=> 5-(5-Phospho-D-ribosylaminoformimino)-1-(5-phosphoribosyl)-imidazole-4-carboxamide (R04037, EC 3.5.4.19). Catalysed by phosphoribosyl-AMP cyclohydrolase / phosphoribosyl-ATP pyrophosphohydrolase: IC006_1321.
4. 5-(5-Phospho-D-ribosylaminoformimino)-1-(5-phosphoribosyl)-imidazole-4-carboxamide <=> N-(5'-Phospho-D-1'-ribulosylformimino)-5-amino-1-(5''-phospho-D-ribosyl)-4-imidazolecarboxamide (R04640, EC 5.3.1.16). Catalysed by phosphoribosylformimino-5-aminoimidazole carboxamide ribotide isomerase: IC006_1315.
5. N-(5'-Phospho-D-1'-ribulosylformimino)-5-amino-1-(5''-phospho-D-ribosyl)-4-imidazolecarboxamide => D-erythro-1-(Imidazol-4-yl)glycerol 3-phosphate. N-(5'-Phospho-D-1'-ribulosylformimino)-5-amino-1-(5''-phospho-D-ribosyl)-4-imidazolecarboxamide + L-Glutamine <=> D-erythro-1-(Imidazol-4-yl)glycerol 3-phosphate + 1-(5'-Phosphoribosyl)-5-amino-4-imidazolecarboxamide + L-Glutamate (R04558, EC 4.3.2.10). Catalysed by imidazole glycerol-phosphate synthase subunit HisF: IC006_1317; imidazole glycerol-phosphate synthase subunit HisH: IC006_1320.
6. D-erythro-1-(Imidazol-4-yl)glycerol 3-phosphate => 3-(Imidazol-4-yl)-2-oxopropyl phosphate. D-erythro-1-(Imidazol-4-yl)glycerol 3-phosphate <=> 3-(Imidazol-4-yl)-2-oxopropyl phosphate + H2O (R03457, EC 4.2.1.19). Catalysed by imidazoleglycerol-phosphate dehydratase / histidinol-phosphatase: IC006_1316.
7. 3-(Imidazol-4-yl)-2-oxopropyl phosphate <=> L-Histidinol phosphate. L-Histidinol phosphate + 2-Oxoglutarate <=> 3-(Imidazol-4-yl)-2-oxopropyl phosphate + L-Glutamate (R03243, EC 2.6.1.9). Catalysed by histidinol-phosphate aminotransferase: IC006_1313.
8. L-Histidinol phosphate => L-Histidinol. L-Histidinol phosphate + H2O <=> L-Histidinol + Orthophosphate (R03013, EC 3.1.3.15). Catalysed by imidazoleglycerol-phosphate dehydratase / histidinol-phosphatase: IC006_1316.
9. L-Histidinol => L-Histidinal. L-Histidinol + NAD+ <=> L-Histidinal + NADH + H+ (R03012, EC 1.1.1.23). Catalysed by histidinol dehydrogenase: IC006_1318.
10. L-Histidinal => L-Histidine. L-Histidinal + H2O + NAD+ <=> L-Histidine + NADH + H+ (R01163, EC 1.1.1.23). Catalysed by histidinol dehydrogenase: IC006_1318.

Modules complete in this genome
* Histidine biosynthesis, PRPP => histidine (M00026)
